MapMan bin: Lipid metabolism > glycerolipid biosynthesis > phosphatidate > plastidial phosphatidate biosynthesis > glycerol-3-phosphate acyltransferase (ATS1)
Species: Populus trichocarpa
Database: MapMan bin assignment (PLAZA 5.0)
Identifier: 5.2.1.1.2
Parent bin: Lipid metabolism > glycerolipid biosynthesis > phosphatidate > plastidial phosphatidate biosynthesis

Genes assigned to this bin (1):
- LOC18094119 (glycerol-3-phosphate acyltransferase, chloroplastic)
